Organism: Lentilactobacillus farraginis DSM 18382 = JCM 14108. Proteins placed by automatic annotation (unreviewed entries).

Member: N-acetylglucosaminyldiphosphoundecaprenol N-acetyl-beta-D-mannosaminyltransferase (EC 2.4.1.187). Genes: FD41_GL002137 (A0A0R1W4J0)
  UDP-N-acetyl-alpha-D-mannosamine + N-acetyl-alpha-D-glucosaminyl-di-trans,octa-cis-undecaprenyl diphosphate = N-acetyl-beta-D-mannosaminyl-(1->4)-N-acetyl-alpha-D-glucosaminyl di-trans,octa-cis-undecaprenyl diphosphate + UDP + H(+) [RHEA:16053]

Pathway: teichoic acid biosynthesis (cell wall biogenesis) in Lentilactobacillus farraginis DSM 18382 = JCM 14108.
